A KEGG organism pathway
Organism: Methanoculleus chikugoensis (Prokaryotes > Archaea > Methanobacteriota > Methanoculleus)
Derived from the reference map by orthology, which does not show that the pathway is active here.

[Reaction sequence 1]
Step 1: L-Glutamate => N-Acetyl-L-glutamate. Acetyl-CoA + L-Glutamate <=> CoA + N-Acetyl-L-glutamate (R00259, EC 2.3.1.1). Catalysed by glutamate N-acetyltransferase / amino-acid N-acetyltransferase: MchiMG62_03260.
Step 2: N-Acetyl-L-glutamate => N-Acetyl-L-glutamate 5-phosphate. ATP + N-Acetyl-L-glutamate <=> ADP + N-Acetyl-L-glutamate 5-phosphate (R02649, EC 2.7.2.8). Catalysed by acetylglutamate kinase: MchiMG62_03270.
Step 3: N-Acetyl-L-glutamate 5-phosphate => N-Acetyl-L-glutamate 5-semialdehyde. N-Acetyl-L-glutamate 5-semialdehyde + Orthophosphate + NADP+ <=> N-Acetyl-L-glutamate 5-phosphate + NADPH + H+ (R03443, EC 1.2.1.38). Catalysed by N-acetyl-gamma-glutamyl-phosphate reductase: MchiMG62_03240.
Step 4: N-Acetyl-L-glutamate 5-semialdehyde => N-Acetylornithine. N-Acetylornithine + 2-Oxoglutarate <=> N-Acetyl-L-glutamate 5-semialdehyde + L-Glutamate (R02283, EC 2.6.1.11). Catalysed by acetylornithine/N-succinyldiaminopimelate aminotransferase: MchiMG62_22000.
Step 5: N-Acetylornithine <=> L-Ornithine. N-Acetylornithine + L-Glutamate <=> L-Ornithine + N-Acetyl-L-glutamate (R02282, EC 2.3.1.35). Catalysed by glutamate N-acetyltransferase / amino-acid N-acetyltransferase: MchiMG62_03260.

[Reaction sequence 2]
Step 1: Carbamoyl phosphate + L-Ornithine => L-Citrulline. Carbamoyl phosphate + L-Ornithine <=> Orthophosphate + L-Citrulline (R01398, EC 2.1.3.3). Catalysed by ornithine carbamoyltransferase: argF (MchiMG62_11230).
Step 2: L-Citrulline + L-Aspartate => N-(L-Arginino)succinate. ATP + L-Citrulline + L-Aspartate <=> AMP + Diphosphate + N-(L-Arginino)succinate (R01954, EC 6.3.4.5). Catalysed by argininosuccinate synthase: MchiMG62_11190.
Step 3: N-(L-Arginino)succinate => L-Arginine + Fumarate. N-(L-Arginino)succinate <=> Fumarate + L-Arginine (R01086, EC 4.3.2.1). Catalysed by argininosuccinate lyase: argH (MchiMG62_09860).

[Reaction sequence 3 (genes listed for only part of it)]
Step 1: Ammonia => L-Glutamine. ATP + L-Glutamate + Ammonia <=> ADP + Orthophosphate + L-Glutamine (R00253, EC 6.3.1.2). Catalysed by glutamine synthetase: MchiMG62_00220, MchiMG62_04520, MchiMG62_24440.
Step 2: L-Glutamine => Carbamoyl phosphate. 2 ATP + L-Glutamine + HCO3- + H2O <=> 2 ADP + Orthophosphate + L-Glutamate + Carbamoyl phosphate (R00575, EC 6.3.5.5). Catalysed by carbamoyl-phosphate synthase large subunit: MchiMG62_11150; carbamoyl-phosphate synthase small subunit: MchiMG62_11140.
Step 3: Carbamoyl phosphate => L-Citrulline. Reaction R01398 (argF), as in step 1 of reaction sequence 2.
Step 4: L-Citrulline => N-(L-Arginino)succinate. Reaction R01954 (MchiMG62_11190), as in step 2 of reaction sequence 2.
Step 5: N-(L-Arginino)succinate => L-Arginine. Reaction R01086 (argH), as in step 3 of reaction sequence 2.
Step 6: L-Arginine => CO2 + Ammonia. Reaction R13308. No gene is listed for this step.

[Further reactions]
  Ammonia <=> Carbamoyl phosphate. ATP + Ammonia + HCO3- <=> ADP + Carbamoyl phosphate + H2O (R00150, EC 2.7.2.2). Catalysed by carbamate kinase: MchiMG62_03740.
  L-Arginine <=> L-Citrulline. L-Arginine + H2O <=> L-Citrulline + Ammonia (R00552, EC 3.5.3.6). Catalysed by arginine deiminase: MchiMG62_03730.
  L-Glutamine => Ammonia. L-Glutamine + H2O <=> L-Glutamate + Ammonia (R00256, EC 3.5.1.2, 6.3.5.5). Catalysed by carbamoyl-phosphate synthase large subunit: MchiMG62_11150; carbamoyl-phosphate synthase small subunit: MchiMG62_11140; phosphoribosylformylglycinamidine synthase subunit PurQ / glutaminase: purQ (MchiMG62_17860).
  2-Oxoglutarate => L-Glutamate. L-Aspartate + 2-Oxoglutarate <=> Oxaloacetate + L-Glutamate (R00355, EC 2.6.1.1). Catalysed by aspartate aminotransferase: MchiMG62_02500, MchiMG62_16730.

[Compounds on the reference map, across all species]
CO2; Ammonia; L-Glutamate; 2-Oxoglutarate; L-Aspartate; L-Arginine; L-Glutamine; L-Ornithine; Urea; Fumarate; Carbamoyl phosphate; L-Citrulline; N-Acetylornithine; N-Acetyl-L-glutamate; Urea-1-carboxylate; N-Acetyl-L-glutamate 5-semialdehyde; N-(L-Arginino)succinate; N-Acetyl-L-glutamate 5-phosphate; N-Acetyl-L-citrulline; LysW-L-glutamate; LysW-L-glutamyl 5-phosphate; LysW-L-glutamate 5-semialdehyde; LysW-L-ornithine

The pathway described above: Arginine biosynthesis - Methanoculleus chikugoensis
KEGG pathway mchk00220
Class: Metabolism > Amino acid metabolism

[Modules complete in this genome]
  Ornithine biosynthesis, glutamate => ornithine (M00028)
  Arginine biosynthesis, ornithine => arginine (M00844)

[Related pathways]
  Citrate cycle (TCA cycle); Pyrimidine metabolism; Alanine, aspartate and glutamate metabolism; Arginine and proline metabolism; D-Amino acid metabolism; Nitrogen metabolism
